Reductants in Citrus clementina

Organism: Citrus clementina. PlantSEED functional roles with their genes and reactions; genes were assigned by protein similarity to curated Arabidopsis enzymes.

Glutathione reductase (EC 1.8.1.7)
  genes: Ciclev10019567m
  NADP + 2 GSH <=> NADPH + H+ + Oxidized glutathione
Ferredoxin-NADP(+) reductase (EC 1.18.1.2)
  genes: Ciclev10027108m, Ciclev10015627m
  NADP + H+ + 2 Reduced-ferredoxins <=> NADPH + 2 Oxidized-ferredoxins
Thioredoxin reductase (EC 1.8.1.9)
  genes: Ciclev10004686m, Ciclev10025834m
  NADP + Red-Thioredoxin <=> NADPH + H+ + Ox-Thioredoxin

Class: Energy; Other

MetaCyc pathways covered: photosynthesis light reactions; glutathione-peroxide redox reactions; thioredoxin pathway